Organism: Psychrobacillus psychrotolerans. Proteins placed by automatic annotation (unreviewed entries).

Other members. Genes: SAMN05421670_2108 (A0A1I5YMF3)

Pathway: acetoin degradation (ketone degradation) in Psychrobacillus psychrotolerans.
